Pyruvate metabolism in Paraclostridium tenue
Subsystem of 1737.6 (emmamglass/ProbioticsAndWomensHealth), a genome-scale metabolic model of Paraclostridium tenue. It holds 11 reactions and 23 genes.
The model file names no subsystems; reactions are grouped by the subsystem or pathway that their identifiers have in BiGG, VMH, KEGG or MetaCyc, so a group may be only a fragment of its pathway.
Gene identifiers with a prefix, such as rch:RUM_09930, appear to be sequence matches in KEGG and can belong to other species.

1. ATP:acetate adenylyltransferase (rxn32413_c), EC 6.2.1.1
   ATP + Acetate → Acetyl adenylate + PPi  (cytosol)
   Genes: rch:RUM_09930

2. Acetyl Adenylate:Coa Acetyltransferase (rxn33484_c), EC 6.2.1.1
   CoA + Acetyl adenylate ⇌ AMP + Acetyl-CoA + H+  (cytosol)
   Genes: rch:RUM_09930

3. Pyruvate Formate Lyase (rxn34258_c), EC 2.3.1.54
   CoA + Pyruvate ⇌ Acetyl-CoA + Formate  (cytosol)
   Genes: pbt:ING2E5B_0477 or psor:RSJ16_06360 or pca:Pcar_1397 or psor:RSJ16_15630

4. (R)-S-Lactoylglutathione methylglyoxal-lyase (isomerizing) (rxn38132_c), EC 4.4.1.5
   (R)-S-Lactoylglutathione ⇌ GSH + 2-Oxopropanal  (cytosol)
   Genes: roc:HF520_02835 or cia:BEN51_02975

5. Glyoxalase Ii (rxn33079_c), EC 3.1.2.6
   H2O + (R)-S-Lactoylglutathione ⇌ D-Lactate + GSH + H+  (cytosol)
   Genes: sdp:NCTC12225_02604 or asul:DFR86_10350 or aqt:FN924_10620 or haxi:HAALTHF_35130n or roc:HF520_14930 or tch:CHITON_0219 or cck:Ccar_10345 or psor:RSJ16_15395 or aman:B6F84_12130

6. Lactate Racemase (rxn01057_c), EC 5.1.2.1
   L-Lactate ⇌ D-Lactate  (cytosol)
   Genes: psor:RSJ16_12235

7. Oxaloacetate Carboxy-Lyase (Pyruvate-Forming) (rxn00162_c), EC 1.1.1.38, 1.1.1.40, 4.1.1.112
   Oxaloacetate + H+ → CO2 + Pyruvate  (cytosol)
   Genes: psor:RSJ16_12840 or hag:BB497_00235

8. 'malic' enzyme (rxn37872_c), EC 1.1.1.38, 1.1.1.39
   NAD + L-Malate ⇌ NADH + CO2 + Pyruvate  (cytosol)
   Genes: psor:RSJ16_02700

9. NTP:pyruvate O2-phosphotransferase (rxn01667_c), EC 2.7.1.40
   NTP + Pyruvate ⇌ NDP + Phosphoenolpyruvate + H+  (cytosol)
   Genes: psor:RSJ16_01715

10. Ppdk (rxn20655_c), EC 2.7.9.1
   ATP + Phosphate + Pyruvate → PPi + AMP + Phosphoenolpyruvate + 2 H+  (cytosol)
   Genes: psor:RSJ16_03710

11. Pyruvate:oxygen 2-oxidoreductase (phosphorylating) (rxn00152_c), EC 1.2.3.3
   O2 + Phosphate + Pyruvate + H+ → Acetylphosphate + CO2 + H2O2  (cytosol)
   Genes: vbs:EGM51_17555